DTDP-L-rhamnose biosynthesis in Segatella baroniae F0067

Class: Carbohydrate biosynthesis. Proteins placed by automatic annotation (unreviewed entries).

Member: dTDP-4-dehydrorhamnose 3,5-epimerase (EC 5.1.3.13). Genes: rfbC (HMPREF9135_1424, U2QI89)
  dTDP-4-dehydro-6-deoxy-alpha-D-glucose = dTDP-4-dehydro-beta-L-rhamnose [RHEA:16969]
Member: dTDP-4-dehydrorhamnose reductase (EC 1.1.1.133). Genes: rfbD (HMPREF9135_0844, U2P2E3)
  dTDP-beta-L-rhamnose + NADP(+) = dTDP-4-dehydro-beta-L-rhamnose + NADPH + H(+) [RHEA:21796]
